Phenylpropanoid biosynthesis in Oryza barthii

Class: Aromatic compound metabolism. Proteins placed by automatic annotation (unreviewed entries).

Member: cinnamyl-alcohol dehydrogenase (EC 1.1.1.195). Genes: OBART08G08410 (A0A0D3GY81), OBART09G09570 (A0A0D3H6M1)
  (E)-cinnamyl alcohol + NADP(+) = (E)-cinnamaldehyde + NADPH + H(+) [RHEA:10392]
  (E)-coniferol + NADP(+) = (E)-coniferaldehyde + NADPH + H(+) [RHEA:22444]
  (E)-4-coumaroyl alcohol + NADP(+) = (E)-4-coumaraldehyde + NADPH + H(+) [RHEA:45724]
  (E)-sinapyl alcohol + NADP(+) = (E)-sinapaldehyde + NADPH + H(+) [RHEA:45704]
  (E)-caffeyl alcohol + NADP(+) = (E)-caffeyl aldehyde + NADPH + H(+) [RHEA:45728]
Member: cinnamyl-alcohol dehydrogenase (EC 1.1.1.195). Genes: OBART02G06600 (A0A0D3F1R2), OBART03G08900 (A0A0D3FFM5), OBART04G25480 (A0A0D3G086)
  (E)-cinnamyl alcohol + NADP(+) = (E)-cinnamaldehyde + NADPH + H(+) [RHEA:10392]
  (E)-sinapyl alcohol + NADP(+) = (E)-sinapaldehyde + NADPH + H(+) [RHEA:45704]
  (E)-coniferol + NADP(+) = (E)-coniferaldehyde + NADPH + H(+) [RHEA:22444]
  (E)-4-coumaroyl alcohol + NADP(+) = (E)-4-coumaraldehyde + NADPH + H(+) [RHEA:45724]
  (E)-caffeyl alcohol + NADP(+) = (E)-caffeyl aldehyde + NADPH + H(+) [RHEA:45728]
Member: cinnamyl-alcohol dehydrogenase (EC 1.1.1.195). Genes: OBART04G04980 (A0A0D3FTB5), OBART09G09550 (A0A0D3H6L9)
  (E)-cinnamyl alcohol + NADP(+) = (E)-cinnamaldehyde + NADPH + H(+) [RHEA:10392]
  (E)-4-coumaroyl alcohol + NADP(+) = (E)-4-coumaraldehyde + NADPH + H(+) [RHEA:45724]
  (E)-coniferol + NADP(+) = (E)-coniferaldehyde + NADPH + H(+) [RHEA:22444]
  (E)-sinapyl alcohol + NADP(+) = (E)-sinapaldehyde + NADPH + H(+) [RHEA:45704]
  (E)-caffeyl alcohol + NADP(+) = (E)-caffeyl aldehyde + NADPH + H(+) [RHEA:45728]
Member: cinnamyl-alcohol dehydrogenase (EC 1.1.1.195). Genes: OBART10G04780 (A0A0D3HBY6), OBART10G10780 (A0A0D3HDX5)
  (E)-cinnamyl alcohol + NADP(+) = (E)-cinnamaldehyde + NADPH + H(+) [RHEA:10392]
  (E)-4-coumaroyl alcohol + NADP(+) = (E)-4-coumaraldehyde + NADPH + H(+) [RHEA:45724]
  (E)-sinapyl alcohol + NADP(+) = (E)-sinapaldehyde + NADPH + H(+) [RHEA:45704]
  (E)-coniferol + NADP(+) = (E)-coniferaldehyde + NADPH + H(+) [RHEA:22444]
  (E)-caffeyl alcohol + NADP(+) = (E)-caffeyl aldehyde + NADPH + H(+) [RHEA:45728]
Member: alcohol dehydrogenase (EC 1.1.1.1); alcohol dehydrogenase [NAD(P)(+)] (EC 1.1.1.71). Genes: OBART03G06520 (A0A0D3FEU0)
  a primary alcohol + NAD(+) = an aldehyde + NADH + H(+) [RHEA:10736]
  a secondary alcohol + NAD(+) = a ketone + NADH + H(+) [RHEA:10740]
Other members. Genes: OBART08G22420 (A0A0D3H2T7)
